One subsystem of EMBL GEMs Aliivibrio wodanis, a genome-scale metabolic model of Aliivibrio wodanis: 8 reactions and 8 genes.
The model file names no subsystems; reactions are grouped by the subsystem or pathway that their identifiers have in BiGG, VMH, KEGG or MetaCyc, so a group may be only a fragment of its pathway.

reaction | equation | compartment | EC | gene rule | PMID
Alanine racemase | L-Alanine <=> D-Alanine | cytosol | 5.1.1.1 | alr or alr | -
L-alanine transaminase | 2-Oxoglutarate + L-Alanine <=> L-Glutamate + Pyruvate | cytosol | 2.6.1.2 | AWOD_RS09280 | -
Aspartate transaminase | 2-Oxoglutarate + L-Aspartate <=> L-Glutamate + Oxaloacetate | cytosol | 2.6.1.1 | AWOD_RS08100 or AWOD_RS18705 | -
Aspartate semialdehyde dehydrogenase  irreversible | 4-Phospho-L-aspartate + H+ + Nicotinamide adenine dinucleotide phosphate - reduced => L-Aspartate 4-semialdehyde + Nicotinamide adenine dinucleotide phosphate + Phosphate | cytosol | 1.2.1.11 | asd | -
L-asparaginase | L-Asparagine + H2O => L-Aspartate + Ammonium | periplasm | 3.5.1.38 | AWOD_RS09120 | -
L-asparaginase | L-Asparagine + H2O => L-Aspartate + Ammonium | cytosol | 3.5.1.38 | AWOD_RS09120 | -
Asparagine synthase (glutamine-hydrolysing) | L-Aspartate + ATP + L-Glutamine + H2O => AMP + L-Asparagine + L-Glutamate + H+ + Diphosphate | cytosol | 6.3.5.4 | asnB | -
L-aspartase | L-Aspartate => Fumarate + Ammonium | cytosol | 4.3.1.1 | aspA | -

Genes: alr, AWOD_RS09280, asd, AWOD_RS09120, asnB, aspA, AWOD_RS08100, AWOD_RS18705

Subsystem: Alanine and Aspartate Metabolism